GA12 biosynthesis in Cladosiphon okamuranus
Subsystem of cokagem C.okamuranus carotenoid curated, a genome-scale metabolic model of Cladosiphon okamuranus. It holds 6 reactions and 16 genes.

1. ent-kaurene 19-hydroxylase
   H+ + ent-kaurene + oxygen + NADPH -> ent-kaurenol + H2O + NADP+  (cytosol)
   Genes: (g13259.t1) or (g13258.t1) or (g17199.t1) or (g13263.t1)

2. ent-kaurenol 19-dehydrogenase
   ent-kaurenol + NADPH + H+ + oxygen -> ent-kaurenal + NADP+ + 2 H2O  (cytosol)
   Genes: (g13259.t1) or (g13258.t1) or (g17199.t1) or (g13263.t1)

3. ent-kaurenal 19-hydroxylase
   ent-kaurenal + oxygen + NADPH -> H2O + ent-kaur-16-en-19-oate + NADP+  (cytosol)
   Genes: (g13259.t1) or (g13258.t1) or (g17199.t1) or (g13263.t1)

4. ent-kaurenoate monooxygenase
   H+ + ent-kaur-16-en-19-oate + oxygen + NADPH -> ent-7α-hydroxykaur-16-en-19-oate + H2O + NADP+  (cytosol)
   Genes: (g12686.t1) or (g18563.t1) or (g4142.t1) or (g12687.t1) or (g14467.t1) or (g11283.t1) or (g13113.t1) or (g4115.t1) or (g12684.t1) or (g14468.t1) or (g12685.t1) or (g12244.t1)

5. ent-7α-hydroxykaur-16-en-19-oate monooxygenase
   ent-7α-hydroxykaur-16-en-19-oate + NADPH + H+ + oxygen -> NADP+ + gibberellin A12-aldehyde + 2 H2O  (cytosol)
   Genes: (g12686.t1) or (g18563.t1) or (g4142.t1) or (g12687.t1) or (g14467.t1) or (g11283.t1) or (g4115.t1) or (g12684.t1) or (g14468.t1) or (g12685.t1) or (g13113.t1) or (g12244.t1)

6. GA12-aldehyde monooxygenase
   gibberellin A12-aldehyde + NADPH + oxygen -> H2O + gibberellin A12 + NADP+  (cytosol)
   Genes: (g12244.t1) or (g18563.t1) or (g4142.t1) or (g12686.t1) or (g12687.t1) or (g14467.t1) or (g11283.t1) or (g4115.t1) or (g12684.t1) or (g14468.t1) or (g12685.t1) or (g13113.t1)

Genes: g13259.t1, g13258.t1, g17199.t1, g13263.t1, g12686.t1, g18563.t1, g4142.t1, g12687.t1, g14467.t1, g11283.t1, g13113.t1, g4115.t1, g12684.t1, g14468.t1, g12685.t1, g12244.t1